One subsystem of EMBL GEMs Pseudoalteromonas luteoviolacea S4054249, a genome-scale metabolic model of Pseudoalteromonas luteoviolacea S4054249: 17 reactions and 27 genes.
The model file names no subsystems; reactions are grouped by the subsystem or pathway that their identifiers have in BiGG, VMH, KEGG or MetaCyc, so a group may be only a fragment of its pathway.

reaction | equation | compartment | EC | gene rule | PMID
Cytochrome oxidase bd (ubiquinol-8: 2 protons) (periplasm) | 2 H+ [cytosol] + 0.5 O2 [cytosol] + Ubiquinol-8 [cytosol] → H2O [cytosol] + Ubiquinone-8 [cytosol] + 2 H+ [periplasm] | several | - | WP_046358228.1 and WP_046358229.1 | -
Cytochrome oxidase bo3 (ubiquinol-8: 2.5 protons) | 2.5 H+ [cytosol] + 0.5 O2 [cytosol] + Ubiquinol-8 [cytosol] → H2O [cytosol] + Ubiquinone-8 [cytosol] + 2.5 H+ [extracellular space] | several | - | WP_039609741.1 and WP_039609742.1 and WP_046356169.1 and WP_046356170.1 | -
Cytochrome oxidase bo3 (ubiquinol-8: 4 protons) (periplasm) | 4 H+ [cytosol] + 0.5 O2 [cytosol] + Ubiquinol-8 [cytosol] → H2O [cytosol] + Ubiquinone-8 [cytosol] + 4 H+ [periplasm] | several | - | WP_039609741.1 and WP_039609742.1 and WP_046356169.1 and WP_046356170.1 | -
Glucose dehydrogenase (ubiquinone-8 as acceptor) (periplasm) | Ubiquinone-8 [cytosol] + D-Glucose [periplasm] + H2O [periplasm] → Ubiquinol-8 [cytosol] + D-Gluconate [periplasm] + H+ [periplasm] | several | - | WP_046357349.1 | -
D-lactate dehydrogenase | D-Lactate + Ubiquinone-8 → Pyruvate + Ubiquinol-8 | cytosol | - | WP_046354976.1 | -
NADPH Quinone Reductase (Ubiquinone-8) | H+ + Nicotinamide adenine dinucleotide phosphate - reduced + Ubiquinone-8 → Nicotinamide adenine dinucleotide phosphate + Ubiquinol-8 | cytosol | - | WP_046354032.1 or WP_046354724.1 | -
NADPH Quinone Reductase (2-Demethylmenaquinone-8) | 2-Demethylmenaquinone 8 + H+ + Nicotinamide adenine dinucleotide phosphate - reduced → 2-Demethylmenaquinol 8 + Nicotinamide adenine dinucleotide phosphate | cytosol | - | WP_046354032.1 | -
NAD transhydrogenase | Nicotinamide adenine dinucleotide + Nicotinamide adenine dinucleotide phosphate - reduced → Nicotinamide adenine dinucleotide - reduced + Nicotinamide adenine dinucleotide phosphate | cytosol | 1.6.1.3 | WP_046354563.1 | -
QRr | H+ + Nicotinamide adenine dinucleotide phosphate - reduced + Ubiquinone → Nicotinamide adenine dinucleotide phosphate + Ubiquinol | cytosol | - | WP_046354890.1 | -
Succinate dehyrdogenase | Flavin adenine dinucleotide reduced + Ubiquinone-8 → Flavin adenine dinucleotide oxidized + Ubiquinol-8 | cytosol | - | WP_039609794.1 and WP_039609795.1 and WP_046356222.1 and WP_046356223.1 | -
Succinate dehydrogenase (irreversible) | Ubiquinone-8 + Succinate → Fumarate + Ubiquinol-8 | cytosol | - | WP_039609794.1 and WP_039609795.1 and WP_046356222.1 and WP_046356223.1 | -
Thioredoxin reductase (NADPH) | H+ + Nicotinamide adenine dinucleotide phosphate - reduced + Oxidized thioredoxin → Nicotinamide adenine dinucleotide phosphate + Reduced thioredoxin | cytosol | 1.8.1.9 | WP_039608983.1 or WP_046355230.1 or (WP_039608983.1 and WP_039611268.1) | -
CYO1b | 0.5 O2 + 2 Ferrocytochrome c C42H53FeN8O6S2 → H2O + 2 Ferricytochrome c | cytosol | - | WP_046355938.1 and WP_046355939.1 and WP_046355940.1 and WP_046355941.1 | -
CYO1 KT | 2 H+ [cytosol] + Ubiquinol-8 [cytosol] + 2 Ferricytochrome c [cytosol] → Ubiquinone-8 [cytosol] + 2 H+ [periplasm] + 2 Ferrocytochrome c C42H53FeN8O6S2 [cytosol] | several | - | WP_046355771.1 and WP_046355772.1 and WP_046355869.1 | -
NADH dehydrogenase (menaquinone-8 & 0 protons) | H+ + Menaquinone 8 + Nicotinamide adenine dinucleotide - reduced → Menaquinol 8 + Nicotinamide adenine dinucleotide | cytosol | - | WP_046354005.1 | -
Tetrathionate Dehydrogenase menaquinone 8  periplasm | Menaquinol 8 [cytosol] + Tetrathionate [periplasm] → Menaquinone 8 [cytosol] + 2 H+ [periplasm] + 2 Thiosulfate [periplasm] | several | - | - | -
NADPH Quinone Reductase (Menaquinone-8) | H+ + Menaquinone 8 + Nicotinamide adenine dinucleotide phosphate - reduced → Menaquinol 8 + Nicotinamide adenine dinucleotide phosphate | cytosol | - | WP_046354005.1 or WP_046354032.1 | -

Genes: WP_046355938.1, WP_046355939.1, WP_046355940.1, WP_046355941.1, WP_046355771.1, WP_046355772.1, WP_046355869.1, WP_046358228.1, WP_046358229.1, WP_039609741.1, WP_039609742.1, WP_046356169.1, WP_046356170.1, WP_046357349.1, WP_046354976.1, WP_046354005.1, WP_046354032.1, WP_046354724.1, WP_046354563.1, WP_046354890.1, WP_039609794.1, WP_039609795.1, WP_046356222.1, WP_046356223.1, WP_039608983.1, WP_046355230.1, WP_039611268.1

Subsystem: Oxidative Phosphorylation